Thiamine metabolism in Bacteroides caecimuris I48
Subsystem of AGORA2 Bacteroides caecimuris I48, a genome-scale metabolic model of Bacteroides caecimuris I48, version 2.01. It holds 8 reactions and 8 genes.

1. 4-amino-5-hydroxymethyl-2-methylpyrimidine synthetase (AHMMPS)
   5-amino-1-(5-phospho-D-ribosyl)imidazole + H2O → 4-Amino-5-hydroxymethyl-2-methylpyrimidine + glycolaldehyde + 0.5 O2 + phosphate  (cytosol)
   Genes: ADH74_RS16045

2. hydroxymethylpyrimidine kinase (ATP) (HMPK1), EC 2.7.1.49
   4-Amino-5-hydroxymethyl-2-methylpyrimidine + ATP → 4-Amino-2-methyl-5-phosphomethylpyrimidine + ADP + H+  (cytosol)
   Genes: ADH74_RS16710

3. phosphomethylpyrimidine kinase (PMPK), EC 2.7.4.7
   4-Amino-2-methyl-5-phosphomethylpyrimidine + ATP → 2-Methyl-4-amino-5-hydroxymethylpyrimidine diphosphate + ADP  (cytosol)
   Genes: ADH74_RS16710

4. thiamine-phosphate diphosphorylase (TMPPP), EC 2.5.1.3
   2-Methyl-4-amino-5-hydroxymethylpyrimidine diphosphate + 4-Methyl-5-(2-phosphoethyl)-thiazole + H+ → Diphosphate + Thiamin monophosphate  (cytosol)
   Genes: ADH74_RS16055

5. thiamine-phosphate kinase (TMPK), EC 2.7.4.16
   ATP + Thiamin monophosphate → ADP + Thiamine diphosphate  (cytosol)
   Genes: ADH74_RS14510

6. 4-amino-2-methyl-5-phosphomethylpyrimidine synthetase (AMPMS2)
   5-amino-1-(5-phospho-D-ribosyl)imidazole + H2O + NAD+ → 4-Amino-2-methyl-5-phosphomethylpyrimidine + 2 Formate + 3 H+ + NADH  (cytosol)

7. thiazole phosphate synthesis (THZPSN)
   ATP + L-cysteine + 1-deoxy-D-xylulose 5-phosphate + L-tyrosine → 4-Hydroxy-benzyl alcohol + 4-Methyl-5-(2-phosphoethyl)-thiazole + L-alanine + AMP + CO2 + H2O + H+ + Diphosphate  (cytosol)
   Genes: ADH74_RS16050 and ADH74_RS16035 and unknown genes and ADH74_RS16060 and unknown gene

8. Thiamin Pyrophosphokinase (Ec 2.7.6.2) (TMDPK)
   ATP + Thiamin → AMP + H+ + Thiamine diphosphate  (cytosol)
   Genes: ADH74_RS08855

Genes: ADH74_RS16045, ADH74_RS16710, ADH74_RS16050, ADH74_RS16035, ADH74_RS16060, ADH74_RS08855, ADH74_RS14510, ADH74_RS16055